AMP biosynthesis via de novo pathway in Frateuria aurantia DSM 6220

Class: Purine metabolism. Proteins placed by automatic annotation (unreviewed entries).

Sub-pathway: AMP from IMP
Step 1 of 2: adenylosuccinate synthase (EC 6.3.4.4). Genes: purA (Fraau_2488, H8L6N2)
  IMP + L-aspartate + GTP = N(6)-(1,2-dicarboxyethyl)-AMP + GDP + phosphate + 2 H(+) [RHEA:15753]
Step 2 of 2: adenylosuccinate lyase (EC 4.3.2.2). Genes: Fraau_1680 (H8KY97)
  (2S)-2-[5-amino-1-(5-phospho-beta-D-ribosyl)imidazole-4-carboxamido]succinate = 5-amino-1-(5-phospho-beta-D-ribosyl)imidazole-4-carboxamide + fumarate [RHEA:23920]
  N(6)-(1,2-dicarboxyethyl)-AMP = fumarate + AMP [RHEA:16853]
